MapMan bin: Protein homeostasis > ubiquitin-proteasome system > N-degron pathways > Arg/N-degron pathway > N-terminal modification > cysteine oxidase (PCO)
Species: Helianthus annuus
Database: MapMan bin assignment (PLAZA 5.0)
Identifier: 19.2.1.2.1.1
Parent bin: Protein homeostasis > ubiquitin-proteasome system > N-degron pathways > Arg/N-degron pathway > N-terminal modification

Genes assigned to this bin (8):
- HanXRQChr17g0559221
- HanXRQChr16g0526081
- HanXRQChr05g0157791
- HanXRQChr02g0056401
- HanXRQChr13g0398961
- HanXRQChr14g0449951
- HanXRQChr11g0348161
- HanXRQChr14g0449301
